Subunit: PPARD
Organism: Homo sapiens

Predicted complexes listed under this subunit:
1. PPARD, NAA30 [hu.MAP, hu.MAP2]